Cytoskeleton organisation > cytoskeleton-plasma membrane-cell wall interface
Dioscorea dumetorum, MapMan bin assignment (PLAZA 5.0)

Identifier: 20.6
Parent bin: Cytoskeleton organisation
Child terms with annotated genes: Cytoskeleton organisation > cytoskeleton-plasma membrane-cell wall interface > integrin-like protein (AT14a) (3); Cytoskeleton organisation > cytoskeleton-plasma membrane-cell wall interface > microtubule - plasma membrane linkage regulator (IQD13) (1)

Cytoskeleton organisation > cytoskeleton-plasma membrane-cell wall interface > integrin-like protein (AT14a) (3):
DDU043G0025, DDU273G0409, DDU524G0022

Cytoskeleton organisation > cytoskeleton-plasma membrane-cell wall interface > microtubule - plasma membrane linkage regulator (IQD13) (1):
DDU469G0033
